Organism: Homo sapiens

Components:
- GALC (Galactocerebrosidase, UniProt P54803)
- EEF2KMT (Protein-lysine N-methyltransferase EEF2KMT, UniProt Q96G04)

hu.MAP: huMAP3_00448.1
Evidence: machine learning method evidence used in automatic assertion (ECO:0008004)

Complex: Predicted complex EEF2KMT-GALC
Complex Portal accession: CPX-20851